Pathway: Carotenoid biosynthesis - Nakamurella sp. PAMC28650
KEGG pathway naka00906
Organism: Nakamurella sp. PAMC28650 (Prokaryotes > Bacteria > Actinomycetota > Nakamurella)
The steps and any description are KEGG's general ones. This genome's genes are matched to them by orthology.
Class: Metabolism > Metabolism of terpenoids and polyketides

[Lycopene biosynthesis, geranylgeranyl-PP => lycopene (module M00097, complete in this genome)]
1) Geranylgeranyl diphosphate => Prephytoene diphosphate. 2 Geranylgeranyl diphosphate <=> Diphosphate + Prephytoene diphosphate (R02065, EC 2.5.1.32). Catalysed by 15-cis-phytoene synthase: H7F38_03440.
2) Prephytoene diphosphate => 15-cis-Phytoene. Prephytoene diphosphate <=> Diphosphate + 15-cis-Phytoene (R04218, EC 2.5.1.32). Catalysed by 15-cis-phytoene synthase: H7F38_03440.
3) 15-cis-Phytoene => 15,9'-dicis-Phytofluene. Reaction R09653. No gene is listed for this step.
4) 15,9'-dicis-Phytofluene => 9,15,9'-tricis-zeta-Carotene. Reaction R09654. No gene is listed for this step.
5) 9,15,9'-tricis-zeta-Carotene => 9,9'-dicis-zeta-Carotene. Reaction R09655. No gene is listed for this step.
6) 9,9'-dicis-zeta-Carotene => 7,9,9'-tricis-Neurosporene. Reaction R09656. No gene is listed for this step.
7) 7,9,9'-tricis-Neurosporene => 7,9,7',9'-tetracis-Lycopene. Reaction R09658. No gene is listed for this step.
8) 7,9,7',9'-tetracis-Lycopene => Lycopene. Reaction R07512. No gene is listed for this step.
9) From the product of step 2: 15-cis-Phytoene => all-trans-Phytofluene. 15-cis-Phytoene + Acceptor <=> all-trans-Phytofluene + Reduced acceptor (R09692, EC 1.3.99.28, 1.3.99.29, 1.3.99.31). Catalysed by phytoene desaturase: crtI (H7F38_03445).
10) all-trans-Phytofluene => all-trans-zeta-Carotene. all-trans-Phytofluene + Acceptor <=> all-trans-zeta-Carotene + Reduced acceptor (R04787, EC 1.3.99.28, 1.3.99.29, 1.3.99.31). Catalysed by phytoene desaturase: crtI.
11) all-trans-zeta-Carotene => all-trans-Neurosporene. all-trans-zeta-Carotene + Reduced acceptor + Oxygen <=> all-trans-Neurosporene + 2 H2O + Acceptor (R04798, EC 1.3.99.26, 1.3.99.28, 1.3.99.31). Catalysed by phytoene desaturase: crtI.
12) all-trans-Neurosporene => Lycopene. all-trans-Neurosporene + Reduced acceptor + Oxygen <=> Lycopene + Acceptor + 2 H2O (R04800, EC 1.3.99.26, 1.3.99.31). Catalysed by phytoene desaturase: crtI.

[Further reactions]
- Prephytoene diphosphate => 15-cis-Phytoene. Prephytoene diphosphate <=> all-trans-Phytoene + Diphosphate (R07270, EC 2.5.1.32). Catalysed by 15-cis-phytoene synthase: H7F38_03440.
- gamma-Carotene => Chlorobactene. gamma-Carotene + 2 Acceptor <=> Chlorobactene + 2 Reduced acceptor (R07541, EC 1.3.99.39). Catalysed by carotenoid phi-ring synthase / carotenoid chi-ring synthase: H7F38_03430.
- beta-Carotene => beta-Isorenieratene. beta-Carotene + 2 Acceptor <=> beta-Isorenieratene + 2 Reduced acceptor (R07857, EC 1.3.99.39). Catalysed by carotenoid phi-ring synthase / carotenoid chi-ring synthase: H7F38_03430.
- beta-Isorenieratene => Isorenieratene. beta-Isorenieratene + 2 Acceptor <=> Isorenieratene + 2 Reduced acceptor (R07858, EC 1.3.99.39). Catalysed by carotenoid phi-ring synthase / carotenoid chi-ring synthase: H7F38_03430.

[Modules complete in this genome]
- Lycopene biosynthesis, geranylgeranyl-PP => lycopene (M00097)
